Response to cold temperature

Organism: Brassica juncea
Source: Plant Reactome R-BJU-8879007; GO: response to cold (GO:0009409)

Inferred computationally, by protein orthology, from the curated rice pathway; names of forms and residue numbers follow that pathway's proteins.

Part of: Responses to stimuli: abiotic stimuli and stresses

Steps (the source gives no order; links and order are inferred where one step's product is used by another):

Step 1: expression of ICE1 homolog
Outputs: Homologues of ICE1
Compartment: nucleoplasm
Where:
  Homologues of ICE1 = any of BjuA02g08130S, BjuA08g27060S, BjuB07g29810S, BjuA09g69410S, BjuB04g30890S, BjuA06g34320S, BjuA06g06230S
Leads to: step 3, step 2

Step 2: expression of MYB15 homolog
Outputs: Homologues of MYB15 homolog
Compartment: nucleoplasm
Inhibited by: Homologues of ICE1
Where:
  Homologues of MYB15 homolog = any of BjuB01g17680S, BjuA01g13020S, BjuB03g38440S
Leads to: step 3

Step 3: expression of CBF1 homolog
Outputs: CBF1 homolog
Compartment: nucleoplasm
Positive regulators: Homologues of ICE1
Inhibited by: Homologues of MYB15 homolog
Where:
  CBF1 homolog = any of Homologues of CBF1 homolog, Homologues of DREB1C, Homologues of DREB1G
  Homologues of CBF1 homolog = any of CBF1 homolog (BjuB03g48520S), CBF1 homolog (BjuB02g69970S)
  Homologues of DREB1C = any of BjuA08g17700S, BjuA06g34120S, BjuB02g69970S, BjuA10g08430S, BjuA09g05350S, BjuB04g31070S, BjuA09g59190S, BjuA08g17720S, BjuB03g54600S, BjuA03g43850S, BjuA08g17690S, BjuA03g10530S, BjuB03g48530S, BjuB08g47090S, BjuB03g48520S, BjuB02g06270S, BjuB02g24790S, BjuB02g48420S
  Homologues of DREB1G = any of DREB1G (BjuA08g17700S), DREB1G (BjuA10g08430S), DREB1G (BjuA06g34120S), DREB1G (BjuA09g05350S), DREB1G (BjuB02g69970S), DREB1G (BjuB04g31070S), DREB1G (BjuA09g59190S), DREB1G (BjuA08g17720S), DREB1G (BjuB03g54600S), DREB1G (BjuA03g43850S), DREB1G (BjuA03g10530S), DREB1G (BjuA08g17690S), DREB1G (BjuB03g48530S), DREB1G (BjuB08g47090S), DREB1G (BjuB03g48520S), DREB1G (BjuB02g06270S), DREB1G (BjuB02g24790S), DREB1G (BjuB02g48420S)
Leads to: step 4, step 5

Step 4: expression of ZAT10 homolog
Outputs: Homologues of ZAT10 homolog
Compartment: nucleoplasm
Inhibited by: CBF1 homolog
Where:
  Homologues of ZAT10 homolog = any of BjuB01g13430S, BjuA03g17460S, BjuB07g42730S, BjuA01g10530S, BjuA01g23420S, BjuB02g64050S, BjuB07g25580S, BjuA05g25690S, BjuA06g14080S

Step 5: expression of RAP2-1 homolog
Outputs: Homologues of RAP2.1 homolog
Compartment: nucleoplasm
Positive regulators: CBF1 homolog
Where:
  Homologues of RAP2.1 homolog = any of BjuA01g42320S, BjuB06g44080S, BjuA09g22350S, BjuA07g14340S, BjuB02g74950S, BjuB05g61100S, BjuB08g13250S, BjuA09g62780S, BjuB01g33930S, BjuA08g05040S, BjuB07g07870S, BjuA04g15000S, BjuA03g03880S, BjuB08g09750S

Step 6: expression of CTB1
Outputs: Homologues of CTB1
Compartment: nucleoplasm
Where:
  Homologues of CTB1 = any of BjuB02g33060S, BjuA10g15260S

Step 7: expression of FR6
Outputs: Homologues of FR6
Compartment: nucleoplasm
Where:
  Homologues of FR6 = any of BjuA09g48410S, BjuB08g23550S, BjuB05g16810S

Members (56): BjuA01g10530S, BjuA01g13020S, BjuA01g23420S, BjuA01g42320S, BjuA02g08130S, BjuA03g03880S, BjuA03g10530S, BjuA03g17460S, BjuA03g43850S, BjuA04g15000S, BjuA05g25690S, BjuA06g06230S, BjuA06g14080S, BjuA06g34120S, BjuA06g34320S, BjuA07g14340S, BjuA08g05040S, BjuA08g17690S, BjuA08g17700S, BjuA08g17720S, BjuA08g27060S, BjuA09g05350S, BjuA09g22350S, BjuA09g48410S, BjuA09g59190S, BjuA09g62780S, BjuA09g69410S, BjuA10g08430S, BjuA10g15260S, BjuB01g13430S, BjuB01g17680S, BjuB01g33930S, BjuB02g06270S, BjuB02g24790S, BjuB02g33060S, BjuB02g48420S, BjuB02g64050S, BjuB02g69970S, BjuB02g74950S, BjuB03g38440S, BjuB03g48520S, BjuB03g48530S, BjuB03g54600S, BjuB04g30890S, BjuB04g31070S, BjuB05g16810S, BjuB05g61100S, BjuB06g44080S, BjuB07g07870S, BjuB07g25580S, BjuB07g29810S, BjuB07g42730S, BjuB08g09750S, BjuB08g13250S, BjuB08g23550S, BjuB08g47090S